Pathway: Flagellar assembly - Shewanella glacialimarina
KEGG pathway sgla02040
Organism: Shewanella glacialimarina (Prokaryotes > Bacteria > other Gammaproteobacteria > Shewanella)
Genes are placed on KEGG's reference pathway by orthology. The organism may not use every step.
Only part of this genome's gene assignments is listed here.
Class: Cellular Processes > Cell motility

Genes:
  flgA (FJ709_13110): flagellar basal body P-ring formation protein FlgA [K02386]
  flgB (FJ709_13095): flagellar basal-body rod protein FlgB [K02387]
  flgC (FJ709_13090): flagellar basal-body rod protein FlgC [K02388]
  flgD (FJ709_13085): flagellar basal-body rod modification protein FlgD [K02389]
  flgE (FJ709_13080): flagellar hook protein FlgE [K02390]
  flgF (FJ709_13075): flagellar basal-body rod protein FlgF [K02391]
  flgG (FJ709_13070): flagellar basal-body rod protein FlgG [K02392]
  flgH (FJ709_13065): flagellar L-ring protein FlgH [K02393]
  flgJ (FJ709_13055): peptidoglycan hydrolase FlgJ [K02395]
  flgK (FJ709_13050): flagellar hook-associated protein 1 [K02396]
  flgL (FJ709_13045): flagellar hook-associated protein 3 FlgL [K02397]
  flgM (FJ709_13115): negative regulator of flagellin synthesis FlgM [K02398]
  flhA (FJ709_12920): flagellar biosynthesis protein FlhA [K02400]
  flhB (FJ709_12925): flagellar biosynthesis protein FlhB [K02401]
  FJ709_13035: flagellin FliC [K02406]
  fliE (FJ709_12995): flagellar hook-basal body complex protein FliE [K02408]
  fliF (FJ709_12990): flagellar M-ring protein FliF [K02409]
  fliG (FJ709_12985): flagellar motor switch protein FliG [K02410]
  fliH (FJ709_12980): flagellar assembly protein FliH [K02411]
  fliI (FJ709_12975): flagellar protein export ATPase FliI [K02412; EC 7.4.2.8]
  fliJ (FJ709_12970): flagellar protein FliJ [K02413]
  FJ709_12965: hypothetical protein [K02414]
  fliL (FJ709_00275): flagellar protein FliL [K02415]
  fliL (FJ709_12960): flagellar protein FliL [K02415]
  fliM (FJ709_12955): flagellar motor switch protein FliM [K02416]
  fliN (FJ709_12950): flagellar motor switch protein FliN [K02417]
  fliO (FJ709_12945): flagellar protein FliO/FliZ [K02418]
  fliP (FJ709_12940): flagellar biosynthesis protein FliP [K02419]
  fliQ (FJ709_12935): flagellar biosynthesis protein FliQ [K02420]
  fliR (FJ709_12930): flagellar biosynthesis protein FliR [K02421]
  fliS (FJ709_13015): flagellar secretion chaperone FliS [K02422]
  pomA (FJ709_12770): chemotaxis protein MotA [K02556]
  rpoD (FJ709_14595): RNA polymerase primary sigma factor [K03086]
  FJ709_13010: sigma-54-dependent Fis family transcriptional regulator [K10941]
  FJ709_13000: sigma-54-dependent Fis family transcriptional regulator [K10943]
